Menaquinone biosynthesis in Candidatus Koribacter versatilis Ellin345

Genome GCF_000014005.1 (Acidobacteriota); 7 of 12 orthologous groups present.

- MenH, 2-succinyl-6-hydroxy-2,4-cyclohexadiene-1-carboxylate synthase (COG0596; EC 4.2.99.20): ACID345_RS00855 (WP_011520974.1, 304 aa), ACID345_RS02080 (WP_011521216.1, 287 aa), ACID345_RS03205 (WP_187148931.1, 281 aa), ACID345_RS06700 (WP_011522106.1, 282 aa), ACID345_RS14955 (WP_011523702.1, 347 aa), ACID345_RS15690 (WP_011523844.1, 380 aa), ACID345_RS16005 (WP_011523902.1, 276 aa), ACID345_RS17380 (WP_011524165.1, 264 aa), ACID345_RS18530 (WP_011524381.1, 273 aa), ACID345_RS19270 (WP_011524521.1, 306 aa), ACID345_RS19385 (WP_011524542.1, 300 aa), ACID345_RS19395 (WP_011524544.1, 280 aa), ACID345_RS23825 (WP_011525378.1, 234 aa)
  5-enolpyruvoyl-6-hydroxy-2-succinyl-cyclohex-3-ene-1-carboxylate = (1R,6R)-6-hydroxy-2-succinyl-cyclohexa-2,4-diene-1-carboxylate + pyruvate
- MenE/FadK, O-succinylbenzoic acid-CoA ligase (COG0318; EC 6.2.1.26): ACID345_RS03420 (WP_148210003.1, 547 aa), ACID345_RS03775 (WP_011521541.1, 561 aa), ACID345_RS21035 (WP_011524851.1, 1155 aa), ACID345_RS25225 (WP_049761773.1, 431 aa)
  2-succinylbenzoate + ATP + CoA = 2-succinylbenzoyl-CoA + AMP + diphosphate
- FadM, 1,4-dihydroxy-2-naphthoyl-CoA hydrolase (COG0824; EC 3.1.2.28): ACID345_RS01315 (WP_011521064.1, 142 aa), ACID345_RS07255 (WP_011522213.1, 149 aa)
  1,4-dihydroxy-2-naphthoyl-CoA + H2O = 1,4-dihydroxy-2-naphthoate + CoA + H(+)
- MqnA, Chorismate dehydratase (COG1427; EC 4.2.1.151): ACID345_RS17255 (WP_011524142.1, 278 aa)
  chorismate = 3-[(1-carboxyvinyl)-oxy]benzoate + H2O
- Add, 6-amino-6-deoxyfutalosine deaminase (COG1816; EC 3.5.4.40): ACID345_RS00230 (WP_011520852.1, 354 aa), ACID345_RS15775 (WP_011523861.1, 509 aa)
  6-amino-6-deoxyfutalosine + H2O + H(+) = futalosine + NH4(+)
- MtnN, Futalosine hydrolase (COG0775; EC 3.2.2.26): ACID345_RS25335 (WP_011522545.1, 235 aa)
  futalosine + H2O = dehypoxanthine futalosine + hypoxanthine
- MqnD, 1,4-dihydroxy-6-naphtoate synthase (COG2107; EC 4.1.-.-): ACID345_RS17810 (WP_011524245.1, 291 aa)
Not found in this genome: MenF (COG1169), MenD (COG1165), MenC (COG1441), MenB (COG0447), MenA (COG1575)
